# Flagellar assembly - Leptotrichia sp. oral taxon 498
KEGG pathway leq02040
Organism: Leptotrichia sp. oral taxon 498 (Prokaryotes > Bacteria > Fusobacteriota > Leptotrichia)
The steps and any description are KEGG's general ones. This genome's genes are matched to them by orthology.
Class: Cellular Processes > Cell motility

Genes:
  BCB68_00955: ABC transporter substrate-binding protein [K02424]
  BCB68_00530: RNA polymerase subunit sigma [K03086]
  BCB68_00535: RNA polymerase sigma factor RpoD [K03086]
  BCB68_09250: RNA polymerase subunit sigma-32 [K03086]
